Guanine degradation in Ramlibacter lithotrophicus

Class: Purine metabolism. Proteins placed by automatic annotation (unreviewed entries).

Sub-pathway: xanthine from guanine
Step 1 of 1: guanine deaminase (EC 3.5.4.3). Genes: guaD (RAMLITH_19840, A0A7X6I871)
  guanine + H2O + H(+) = xanthine + NH4(+) [RHEA:14665]
